MapMan bin: Protein homeostasis > ubiquitin-proteasome system > ubiquitin-fold protein deconjugation > ubiquitin deconjugation
Species: Solanum lycopersicum
Database: MapMan bin assignment (MapMan store resource 539)
Identifier: 19.2.3.1
Parent bin: Protein homeostasis > ubiquitin-proteasome system > ubiquitin-fold protein deconjugation
Child terms with annotated genes: Protein homeostasis > ubiquitin-proteasome system > ubiquitin-fold protein deconjugation > ubiquitin deconjugation > UBP deubiquitinase activities (25); Protein homeostasis > ubiquitin-proteasome system > ubiquitin-fold protein deconjugation > ubiquitin deconjugation > OTU deubiquitinase activities (12); Protein homeostasis > ubiquitin-proteasome system > ubiquitin-fold protein deconjugation > ubiquitin deconjugation > UCH deubiquitinase activities (3)

Protein homeostasis > ubiquitin-proteasome system > ubiquitin-fold protein deconjugation > ubiquitin deconjugation > UBP deubiquitinase activities (25):
- LOC101243726 (ubiquitin carboxyl-terminal hydrolase 25)
- LOC101245656 (ubiquitin carboxyl-terminal hydrolase 2-like)
- LOC101246751 (ubiquitin carboxyl-terminal hydrolase 5)
- LOC101247350 (ubiquitin carboxyl-terminal hydrolase 18)
- LOC101248777 (ubiquitin C-terminal hydrolase 12-like)
- LOC101250454 (ubiquitin carboxyl-terminal hydrolase 4)
- LOC101251658 (ubiquitin carboxyl-terminal hydrolase 6)
- LOC101255649 (ubiquitin C-terminal hydrolase 12)
- LOC101256108 (ubiquitin carboxyl-terminal hydrolase 15)
- LOC101257506 (ubiquitin carboxyl-terminal hydrolase 24-like)
- LOC101257631 (ubiquitin C-terminal hydrolase 13-like)
- LOC101257760 (ubiquitin carboxyl-terminal hydrolase 4)
- LOC101260074 (ubiquitin carboxyl-terminal hydrolase 9)
- LOC101262018 (ubiquitin carboxyl-terminal hydrolase 8)
- LOC101264762 (ubiquitin carboxyl-terminal hydrolase 2)
- LOC101264903 (ubiquitin carboxyl-terminal hydrolase 26)
- LOC101266236 (ubiquitin carboxyl-terminal hydrolase 23)
- LOC101266480 (ubiquitin carboxyl-terminal hydrolase 24-like)
- LOC101266987 (ubiquitin C-terminal hydrolase 12)
- LOC101268016 (ubiquitin C-terminal hydrolase 22)
- Solyc04g051410
- Solyc04g076210
- Solyc06g073820
- Solyc07g007640
- Solyc12g096430

Protein homeostasis > ubiquitin-proteasome system > ubiquitin-fold protein deconjugation > ubiquitin deconjugation > OTU deubiquitinase activities (12):
- LOC101248175 (OVARIAN TUMOR DOMAIN-containing deubiquitinating enzyme 7)
- LOC101248409 (OVARIAN TUMOR DOMAIN-containing deubiquitinating enzyme 2)
- LOC101252879 (OVARIAN TUMOR DOMAIN-containing deubiquitinating enzyme 11-like)
- LOC101253195 (OVARIAN TUMOR DOMAIN-containing deubiquitinating enzyme 6)
- LOC101253373 (OVARIAN TUMOR DOMAIN-containing deubiquitinating enzyme 9)
- LOC101253803 (OVARIAN TUMOR DOMAIN-containing deubiquitinating enzyme 11-like)
- LOC101256027 (OVARIAN TUMOR DOMAIN-containing deubiquitinating enzyme 3)
- LOC101264788 (OVARIAN TUMOR DOMAIN-containing deubiquitinating enzyme 6)
- LOC101267016 (OVARIAN TUMOR DOMAIN-containing deubiquitinating enzyme 1)
- LOC101267440 (OVARIAN TUMOR DOMAIN-containing deubiquitinating enzyme 12)
- Solyc04g053080
- Solyc11g069810

Protein homeostasis > ubiquitin-proteasome system > ubiquitin-fold protein deconjugation > ubiquitin deconjugation > UCH deubiquitinase activities (3):
- LOC101249374 (ubiquitin carboxyl-terminal hydrolase 3)
- LOC101250723 (ubiquitin carboxyl-terminal hydrolase 2)
- LOC101268896 (ubiquitin carboxyl-terminal hydrolase 3-like)
